One subsystem of AGORA2 Blautia hansenii VPI C7 24 DSM 20583, a genome-scale metabolic model of Blautia hansenii VPI C7 24 DSM 20583, version 2.01: 6 reactions.

1. CODH/Acetyl-CoA synthase (Wood-Ljundahl), EC 2.3.1.169
   CO2 + CoA + Reduced ferredoxin + Methylcorrinoid iron sulfur protein -> Acetyl-CoA + Corrinoid Iron sulfur protein + Oxidized ferredoxin + H2O + H+  (cytosol)

2. Methyltetrahydrofolate:corrinoid/iron-sulfur protein methyltransferase (MeTr), EC 2.1.1.258
   5-Methyltetrahydrofolate + Corrinoid Iron sulfur protein <-> Methylcorrinoid iron sulfur protein + 5,6,7,8-Tetrahydrofolate  (cytosol)

3. Formate Dehydrogenase(Ferredoxin dependent)
   CO2 + Reduced ferredoxin <-> Oxidized ferredoxin + Formate + H+  (cytosol)

4. Ferredoxin NADPH linked hydrogenase
   Reduced ferredoxin + H+ + NADPH <-> Oxidized ferredoxin + 2 Hydrogen + NADP+  (cytosol)

5. Ferredoxin NADH linked hydrogenase
   Reduced ferredoxin + H+ + NADH <-> Oxidized ferredoxin + 2 Hydrogen + NAD+  (cytosol)

6. 5,10-methylenetetrahydrofolate reductase (Ferredoxin) Electron bifurcating, EC 1.5.7.1
   Oxidized ferredoxin + 3 H+ + 5,10-Methylenetetrahydrofolate + 2 NADH <-> 5-Methyltetrahydrofolate + Reduced ferredoxin + 2 NAD+  (cytosol)

Subsystem: Wood-Ljungdahl Pathway